PpGpp biosynthesis in Candidatus Pantoea floridensis

Class: Purine metabolism. Proteins placed by automatic annotation (unreviewed entries).

Sub-pathway: ppGpp from GDP
Step 1 of 1: guanosine-3',5'-bis(diphosphate) 3'-diphosphatase (EC 3.1.7.2). Genes: SAMN06273570_1873 (A0A286BTL7)
  guanosine 3',5'-bis(diphosphate) + H2O = GDP + diphosphate + H(+) [RHEA:14253]

Sub-pathway: ppGpp from GTP
Step 2 of 2: guanosine-5'-triphosphate,3'-diphosphate diphosphatase (EC 3.6.1.40). Genes: gppA (SAMN06273570_1639, A0A286BT02)
  guanosine 3'-diphosphate 5'-triphosphate + H2O = guanosine 3',5'-bis(diphosphate) + phosphate + H(+) [RHEA:13073]
